Entner-Doudoroff pathway in Phocaeicola salanitronis DSM 18170

Genome GCF_000190575.1 (Bacteroidota); 1 of 1 orthologous groups present.

- Eda, 2-keto-3-deoxy-6-phosphogluconate aldolase (COG0800; EC 4.1.2.14): BACSA_RS17960 (WP_013619442.1, 222 aa)
